Succinyl-CoA degradation in Gopherus evgoodei

Class: Ketone metabolism. Proteins placed by automatic annotation (unreviewed entries).

Sub-pathway: acetoacetyl-CoA from succinyl-CoA
Step 1 of 1: 3-oxoacid CoA-transferase (EC 2.8.3.5). Genes: OXCT1 (A0A8C4WCS4)
  a 3-oxo acid + succinyl-CoA = a 3-oxoacyl-CoA + succinate [RHEA:24564]
  acetoacetate + succinyl-CoA = acetoacetyl-CoA + succinate [RHEA:25480]
